Cholesterol metabolism in Pseudomonas nitroreducens HBP1
Subsystem of AGORA2 Pseudomonas nitroreducens HBP1, a genome-scale metabolic model of Pseudomonas nitroreducens HBP1, version 2.01. It holds 5 reactions and 4 genes.
Reactions are grouped by the subsystem they have in other AGORA2 strains.

reaction | equation | compartment | EC | gene rule | PMID
Dimethylallyltranstransferase | Dimethylallyl diphosphate + Isopentenyl diphosphate → Geranyl diphosphate + Diphosphate | cytoplasm | 2.5.1.1 | g.214879.CDS.3777 and g.214879.CDS.3777 and g.214879.CDS.3777 and (g.214879.CDS.952 or g.214879.CDS.3777) | -
Geranyltranstransferase | Geranyl diphosphate + Isopentenyl diphosphate → Farnesyl diphosphate + Diphosphate | cytoplasm | 2.5.1.10 | (g.214879.CDS.3777 and (g.214879.CDS.3777 or g.214879.CDS.952) and g.214879.CDS.3777 and g.214879.CDS.3777) or g.214879.CDS.3777 | -
Farnesyltranstransferase | Farnesyl diphosphate + Isopentenyl diphosphate → 2-trans,6-trans,10-trans-geranylgeranyl diphosphate(3-) + Diphosphate | cytoplasm | 2.5.1.29 | g.214879.CDS.3777 or g.214879.CDS.3777 | -
Farnesyltranstransferase (Trans, Trans, Cis-Geranylgeranyl Diphosphate-Generating) | Farnesyl diphosphate + Isopentenyl diphosphate → Diphosphate + trans,trans,cis-Geranylgeranyl diphosphate | cytoplasm | 2.5.1.- | g.214879.CDS.5866 | -
(S)-2,3-epoxysqualene synthase | lanosterol → (S)-2,3-epoxysqualene | cytoplasm | 5.4.99.7 | g.214879.CDS.1835 | -

Genes: g.214879.CDS.3777, g.214879.CDS.952, g.214879.CDS.5866, g.214879.CDS.1835